Pathway: cisplatin drug pathway
Species: Pan paniscus
Database: Rat Genome Database Pathway Ontology annotations
Description: The pharmacokinetics/pharmacodynamics of cisplatin, a platinum (Pt) containing drug widely used in the treatment of solid tumors. Cisplatin is the most potent of such drugs, it si also the one with the strongest toxic side effects. Nephorotoxicity and ototoxicity are among the primary toxic side effects. Genetic variations can result in changes in drug availability and can cause differences in the response of the organism to the drug.
Identifier: PW:0001508
Parent terms: is a platinum (Pt) containing drug pathway
Evidence codes: ISO sequence orthology

Genes annotated directly (9):
- ATOX1 (antioxidant 1 copper chaperone): ISO PMID:23936210
- ATP7A (ATPase copper transporting alpha): ISO PMID:22796517
- ATP7B (ATPase copper transporting beta): ISO PMID:22796517
- HMGB1 (high mobility group box 1): ISO PMID:20046924
- SLC31A1 (solute carrier family 31 member 1): ISO PMID:22796517; ISO PMID:23123662
- SSRP1 (structure specific recognition protein 1): ISO PMID:20046924
- TBP (TATA-box binding protein): ISO PMID:20046924
- UBTF (upstream binding transcription factor): ISO PMID:20046924
- YBX1 (Y-box binding protein 1): ISO PMID:20046924
